A KEGG organism pathway
Organism: Umbribacter vaginalis (Prokaryotes > Bacteria > Actinomycetota > Umbribacter)
Derived from the reference map by orthology, which does not show that the pathway is active here.
Only part of this genome's gene assignments is listed here.

[Genes]
  atpA (ACTQKJ_00805): F-type H+/Na+-transporting ATPase subunit alpha [K02111; EC 7.1.2.2, 7.2.2.1]

The pathway described above: Oxidative phosphorylation - Umbribacter vaginalis
KEGG pathway uva00190
Class: Metabolism > Energy metabolism
